Pinene, camphor and geraniol degradation - Kluyvera cryocrescens
KEGG pathway kcy00907
Organism: Kluyvera cryocrescens (Prokaryotes > Bacteria > Enterobacteria > Kluyvera)
Derived from the reference map by orthology, which does not show that the pathway is active here.
Class: Metabolism > Metabolism of terpenoids and polyketides

Reactions
Geraniol => Geranial. Geraniol + NADP+ <=> Geranial + NADPH + H+ (R03581, EC 1.1.1.183). Catalysed by alcohol/geraniol dehydrogenase (NADP+): RIN60_19990.
7-Methyl-3-oxo-6-octenoyl-CoA => 5-Methylhex-4-enoyl-CoA. 7-Methyl-3-oxo-6-octenoyl-CoA + CoA <=> 5-Methylhex-4-enoyl-CoA + Acetyl-CoA (R08091, EC 2.3.1.16). Catalysed by acetyl-CoA acyltransferase: fadI (RIN60_06975), fadA (RIN60_21570).
(2E)-5-Methylhexa-2,4-dienoyl-CoA => 3-Hydroxy-5-methylhex-4-enoyl-CoA. (2E)-5-Methylhexa-2,4-dienoyl-CoA + H2O <=> 3-Hydroxy-5-methylhex-4-enoyl-CoA (R08093, EC 4.2.1.17). Catalysed by enoyl-CoA hydratase: paaF (RIN60_11675); 3-hydroxyacyl-CoA dehydrogenase / enoyl-CoA hydratase / 3-hydroxybutyryl-CoA epimerase: fadJ (RIN60_06980); 3-hydroxyacyl-CoA dehydrogenase / enoyl-CoA hydratase / 3-hydroxybutyryl-CoA epimerase / enoyl-CoA isomerase: fadB (RIN60_21565).
3-Hydroxy-5-methylhex-4-enoyl-CoA => 5-Methyl-3-oxo-4-hexenoyl-CoA. 3-Hydroxy-5-methylhex-4-enoyl-CoA + NAD+ <=> 5-Methyl-3-oxo-4-hexenoyl-CoA + NADH + H+ (R08094, EC 1.1.1.35). Catalysed by 3-hydroxyacyl-CoA dehydrogenase / enoyl-CoA hydratase / 3-hydroxybutyryl-CoA epimerase: fadJ; 3-hydroxyacyl-CoA dehydrogenase / enoyl-CoA hydratase / 3-hydroxybutyryl-CoA epimerase / enoyl-CoA isomerase: fadB.
5-Methyl-3-oxo-4-hexenoyl-CoA => 3-Methylcrotonyl-CoA. 5-Methyl-3-oxo-4-hexenoyl-CoA + CoA <=> 3-Methylcrotonyl-CoA + Acetyl-CoA (R08095, EC 2.3.1.16). Catalysed by acetyl-CoA acyltransferase: fadI, fadA.
cis-2-Methyl-5-isopropylhexa-2,5-dienoyl-CoA => 3-Hydroxy-2,6-dimethyl-5-methylene-heptanoyl-CoA. cis-2-Methyl-5-isopropylhexa-2,5-dienoyl-CoA + H2O <=> 3-Hydroxy-2,6-dimethyl-5-methylene-heptanoyl-CoA (R06411, EC 4.2.1.17). Catalysed by enoyl-CoA hydratase: paaF; 3-hydroxyacyl-CoA dehydrogenase / enoyl-CoA hydratase / 3-hydroxybutyryl-CoA epimerase: fadJ; 3-hydroxyacyl-CoA dehydrogenase / enoyl-CoA hydratase / 3-hydroxybutyryl-CoA epimerase / enoyl-CoA isomerase: fadB.
trans-2-Methyl-5-isopropylhexa-2,5-dienoyl-CoA => 3-Hydroxy-2,6-dimethyl-5-methylene-heptanoyl-CoA. trans-2-Methyl-5-isopropylhexa-2,5-dienoyl-CoA + H2O <=> 3-Hydroxy-2,6-dimethyl-5-methylene-heptanoyl-CoA (R06412, EC 4.2.1.17). Catalysed by enoyl-CoA hydratase: paaF; 3-hydroxyacyl-CoA dehydrogenase / enoyl-CoA hydratase / 3-hydroxybutyryl-CoA epimerase: fadJ; 3-hydroxyacyl-CoA dehydrogenase / enoyl-CoA hydratase / 3-hydroxybutyryl-CoA epimerase / enoyl-CoA isomerase: fadB.
Nerol => cis-Citral. Nerol + NADP+ <=> cis-Citral + NADPH + H+ (R08083, EC 1.1.1.183). Catalysed by alcohol/geraniol dehydrogenase (NADP+): RIN60_19990.
